Cytokinins-O-glucoside biosynthesis

Organism: Oryza officinalis
Source: Plant Reactome R-OOF-1119473; GO: cytokinin biosynthetic process (GO:0009691)

Inferred computationally, by protein orthology, from the curated rice pathway; names of forms and residue numbers follow that pathway's proteins.

Parent pathway: Hormone signaling, transport, and metabolism

Steps (the source gives no order):

(1) trans-zeatin+UDP-D-glucose->trans-zeatin-O-glucoside+UDP
Equation: trans-zeatin + UDP-Glc => trans-zeatin-O-glucoside + UDP
Takes place in: cytosol
Catalysed by: Trans-zeatin O-beta-D-glucosyltransferase, trans-zeatin O-beta-D-glucosyltransferase activity (EC 2.4.1.203)
Where:
  UDP-Glc = UDP-alpha-D-glucose(2-)
  Trans-zeatin O-beta-D-glucosyltransferase = any of Homologues of UDP-glucoronosyl and UDP-glucosyl transferase (LOC_OS02G11640.1), Homologues of UDP-glucoronosyl and UDP-glucosyl transferase domain containing protein (LOC_OS07G13660.1), Homologues of cytokinin-O-glucosyltransferase 2 (LOC_OS02G28900.1)
  Homologues of UDP-glucoronosyl and UDP-glucosyl transferase (LOC_OS02G11640.1) = any of OfLcomp42353_c0_seq1, OfLcomp42353_c0_seq2, OfLcomp153391_c0_seq1
  Homologues of UDP-glucoronosyl and UDP-glucosyl transferase domain containing protein (LOC_OS07G13660.1) = any of OfLcomp6345_c0_seq8, OfLcomp170470_c0_seq1
  Homologues of cytokinin-O-glucosyltransferase 2 (LOC_OS02G28900.1) = any of OfLcomp3726_c0_seq2, OfLcomp3726_c0_seq1

(2) dihydrozeatin+UDP-D-glucose->dihydrozeatin-O-glucoside+UDP
Equation: dihydrozeatin + UDP-Glc => dihydrozeatin-O-glucoside + UDP
Takes place in: cytosol
Catalysed by: Trans-zeatin O-beta-D-glucosyltransferase, glycosyltransferase activity (EC 2.4)

(3) cis-zeatin+UDP-D-glucose->cis-zeatin-O-glucoside+UDP
Equation: cis-zeatin + UDP-Glc => cis-zeatin-O-glucoside + UDP
Takes place in: cytosol
Catalysed by: Trans-zeatin O-beta-D-glucosyltransferase, cis-zeatin O-beta-D-glucosyltransferase activity (EC 2.4.1.215)

(4) dihydrozeatin-9-N-glucoside+UDP-D-glucose->dihydrozeatin-9-N-glucoside-O-glucoside+UDP
Equation: dihydrozeatin-9-N-glucoside + UDP-Glc => dihydrozeatin-9-N-glucoside-O-glucoside + UDP
Takes place in: cytosol
Catalysed by: Trans-zeatin O-beta-D-glucosyltransferase, glycosyltransferase activity (EC 2.4)
Where:
  dihydrozeatin-9-N-glucoside = 9-(alpha-D-glucosyl)dihydrozeatin

Participating genes (7): OfLcomp153391_c0_seq1, OfLcomp170470_c0_seq1, OfLcomp3726_c0_seq1, OfLcomp3726_c0_seq2, OfLcomp42353_c0_seq1, OfLcomp42353_c0_seq2, OfLcomp6345_c0_seq8